RNA biosynthesis > DNA-dependent RNA polymerase (Pol) complexes > Pol I-V shared regulatory components > subunit 10
Brachypodium distachyon, MapMan bin assignment (PLAZA 5.0)

Identifier: 15.1.6.8
Parent bin: RNA biosynthesis > DNA-dependent RNA polymerase (Pol) complexes > Pol I-V shared regulatory components

Genes assigned to this bin (2):
- LOC100828005 (DNA-directed RNA polymerases I, II, and III subunit RPABC5)
- LOC100822387 (DNA-directed RNA polymerases I, II, and III subunit RPABC5)
